# Protein biosynthesis > organellar translation machinery > plastidial ribosome biogenesis > plastidial ribosome-associated proteome > circularly permuted GTPase *(BPG2)

Organism: Solanum tuberosum
Source: MapMan bin assignment (Mercator4 v7, UniTato)

Genes assigned to this bin (2):
- Soltu.DM.01G001730
- Soltu.DM.04G005790

Identifier: 17.6.2.4.9
Parent bin: Protein biosynthesis > organellar translation machinery > plastidial ribosome biogenesis > plastidial ribosome-associated proteome
